Lysine biosynthesis in Pedobacter rhizosphaerae DSM 18610
Subsystem of EMBL GEMs Pedobacter rhizosphaerae DSM 18610, a genome-scale metabolic model of Pedobacter rhizosphaerae DSM 18610. It holds 4 reactions and 3 genes.
The model file names no subsystems; reactions are grouped by the subsystem or pathway that their identifiers have in BiGG, VMH, KEGG or MetaCyc, so a group may be only a fragment of its pathway.

- 2,3-Dihydrodipicolinate + H+ + NADH ⇌ NAD+ + 2,3,4,5-Tetrahydrodipicolinate in the cytosol. Dihydrodipicolinate reductase (NADH) reversible (EC 1.3.1.26), encoded by WP_090883614.1.
- Acetyl-CoA + H2O + 2,3,4,5-Tetrahydrodipicolinate → CoA + N-Acetyl-L-2-amino-6-oxopimelate in the cytosol. L-2,3,4,5-tetrahydrodipicolinate N2-acetyltransferase (EC 2.3.1.89), encoded by WP_090888773.1.
- L-Glutamate + N-Acetyl-L-2-amino-6-oxopimelate ⇌ 2-Oxoglutarate + N6-Acetyl-LL-2,6-diaminoheptanedioate in the cytosol. E N-acetyl-L,L-diaminopimelate aminotransferase (EC 2.6.1.-), encoded by WP_090883244.1.
- H2O + N6-Acetyl-LL-2,6-diaminoheptanedioate ⇌ LL-2,6-Diaminoheptanedioate + Acetate in the cytosol. N-acetyl-L,L-diaminopimelate deacetylase (EC 3.5.1.47), no gene assigned.

Genes: WP_090883244.1, WP_090883614.1, WP_090888773.1